A KEGG organism pathway
Organism: Polynucleobacter tropicus (Prokaryotes > Bacteria > Betaproteobacteria > Polynucleobacter)
The steps and any description are KEGG's general ones. This genome's genes are matched to them by orthology.

## Reaction sequence 1
1. D-Glucose 1-phosphate => dTDP-glucose. dTTP + D-Glucose 1-phosphate <=> Diphosphate + dTDP-glucose (R02328, EC 2.7.7.24). Catalysed by glucose-1-phosphate thymidylyltransferase: rfbA (DCO17_01315).
2. dTDP-glucose => dTDP-4-oxo-6-deoxy-D-glucose. dTDP-glucose <=> dTDP-4-oxo-6-deoxy-D-glucose + H2O (R06513, EC 4.2.1.46). Catalysed by dTDP-glucose 4,6-dehydratase: rfbB (DCO17_01305).
3. dTDP-4-oxo-6-deoxy-D-glucose <=> dTDP-4-dehydro-beta-L-rhamnose (R06514, EC 5.1.3.13). Catalysed by dTDP-4-dehydrorhamnose 3,5-epimerase: rfbC (DCO17_01320), rfbC (DCO17_01635).
4. dTDP-4-dehydro-beta-L-rhamnose => dTDP-L-rhamnose. dTDP-L-rhamnose + NADP+ <=> dTDP-4-dehydro-beta-L-rhamnose + NADPH + H+ (R02777, EC 1.1.1.133). Catalysed by dTDP-4-dehydrorhamnose reductase: rfbD (DCO17_01310).

## Reaction sequence 2
1. GDP-mannose => GDP-4-dehydro-6-deoxy-D-mannose. GDP-mannose <=> GDP-4-dehydro-6-deoxy-D-mannose + H2O (R00888, EC 4.2.1.47). Catalysed by GDPmannose 4,6-dehydratase: gmd (DCO17_01565).
2. GDP-4-dehydro-6-deoxy-D-mannose => GDP-L-fucose. GDP-L-fucose + NADP+ <=> GDP-4-dehydro-6-deoxy-D-mannose + NADPH + H+ (R05692, EC 1.1.1.271). Catalysed by GDP-L-fucose synthase: DCO17_01570.

## Reaction sequence 3
1. UDP-N-acetyl-alpha-D-glucosamine <=> UDP-N-acetyl-D-mannosamine (R00420, EC 5.1.3.14). Catalysed by UDP-N-acetylglucosamine 2-epimerase (non-hydrolysing): DCO17_01705.
2. UDP-N-acetyl-D-mannosamine => UDP-N-acetyl-D-mannosaminouronate. UDP-N-acetyl-D-mannosamine + 2 NAD+ + H2O <=> UDP-N-acetyl-D-mannosaminouronate + 2 NADH + 2 H+ (R03317, EC 1.1.1.336). Catalysed by UDP-N-acetyl-D-mannosaminuronic acid dehydrogenase: DCO17_01710.

## Reaction sequence 4 (genes listed for only part of it)
1. D-Glucose 1-phosphate <=> CDP-glucose. CTP + D-Glucose 1-phosphate <=> Diphosphate + CDP-glucose (R00956, EC 2.7.7.33). Catalysed by glucose-1-phosphate cytidylyltransferase: rfbF (DCO17_01625).
2. CDP-glucose => CDP-4-dehydro-6-deoxy-D-glucose. CDP-glucose <=> CDP-4-dehydro-6-deoxy-D-glucose + H2O (R02426, EC 4.2.1.45). Catalysed by CDP-glucose 4,6-dehydratase: rfbG (DCO17_01630).
3. CDP-4-dehydro-6-deoxy-D-glucose => CDP-4-dehydro-3,6-dideoxy-D-glucose. CDP-4-dehydro-3,6-dideoxy-D-glucose + NAD+ + H2O <=> CDP-4-dehydro-6-deoxy-D-glucose + NADH + H+ (R03391, EC 1.17.1.1). Catalysed by CDP-4-dehydro-6-deoxyglucose reductase, E3: DCO17_08635. Alternatively: CDP-4-dehydro-3,6-dideoxy-D-glucose + NADP+ + H2O <=> CDP-4-dehydro-6-deoxy-D-glucose + NADPH + H+ (R03392, EC 1.17.1.1). Catalysed by CDP-4-dehydro-6-deoxyglucose reductase, E3: DCO17_08635.
4. CDP-4-dehydro-3,6-dideoxy-D-glucose => CDP-abequose. Reaction R08711. No gene is listed for this step.

## Further reactions
UDP-N-acetyl-alpha-D-glucosamine => UDP-2-acetamido-4-dehydro-2,6-dideoxyglucose. UDP-N-acetyl-alpha-D-glucosamine <=> UDP-2-acetamido-4-dehydro-2,6-dideoxyglucose + H2O (R10266, EC 4.2.1.135). Catalysed by UDP-N-acetylglucosamine 4,6-dehydratase: DCO17_01715.
UDP-glucose => UDP-glucuronate. UDP-glucose + H2O + 2 NAD+ <=> UDP-glucuronate + 2 NADH + 2 H+ (R00286, EC 1.1.1.22). Catalysed by UDPglucose 6-dehydrogenase: DCO17_02515.
D-Mannose 1-phosphate <=> GDP-mannose. GTP + D-Mannose 1-phosphate <=> Diphosphate + GDP-mannose (R00885, EC 2.7.7.13). Catalysed by mannose-1-phosphate guanylyltransferase / mannose-6-phosphate isomerase: DCO17_01555.
D-Glucose 1-phosphate <=> UDP-glucose. UTP + D-Glucose 1-phosphate <=> Diphosphate + UDP-glucose (R00289, EC 2.7.7.9). Catalysed by UTP--glucose-1-phosphate uridylyltransferase: galU (DCO17_08600).
N-Acetyl-alpha-D-glucosamine 1-phosphate => UDP-N-acetyl-alpha-D-glucosamine. UTP + N-Acetyl-alpha-D-glucosamine 1-phosphate <=> Diphosphate + UDP-N-acetyl-alpha-D-glucosamine (R00416, EC 2.7.7.23). Catalysed by bifunctional UDP-N-acetylglucosamine pyrophosphorylase / glucosamine-1-phosphate N-acetyltransferase: glmU (DCO17_09920).

## Other genes on the map
galE (DCO17_01560): UDP-glucose 4-epimerase GalE [K01784; EC 5.1.3.2]

This pathway is O-Antigen nucleotide sugar biosynthesis - Polynucleobacter tropicus.
KEGG pathway ptrp00541
Class: Metabolism > Glycan biosynthesis and metabolism

## Modules complete in this genome
CMP-KDO biosynthesis, ribulose-5P => CMP-KDO (M00063)
ADP-LDmanHep biosynthesis, sedoheptulose-7P => ADP-LDmanHep (M00064)
dTDP-L-Rha biosynthesis, Glc-1P => dTDP-L-Rha (M00793)
GDP-L-Fuc biosynthesis, GDP-Man => GDP-L-Fuc (M01016)
UDP-ManNAcA biosynthesis, UDP-GlcNAc => UDP-ManNAcA (M01014)
